Organism: Micromonas commoda
Source: MapMan bin assignment (PLAZA 5.0)

Genes assigned to this bin (1):
- MCO15G677

MapMan bin: Cellular respiration > oxidative phosphorylation > alternative NAD(P)H dehydrogenase activities > type-II NAD(P)H dehydrogenase activities > NAD(P)H dehydrogenase (NDC)
Identifier: 2.4.2.1.3
Parent bin: Cellular respiration > oxidative phosphorylation > alternative NAD(P)H dehydrogenase activities > type-II NAD(P)H dehydrogenase activities
